# DNA damage response > DNA damage sensing and signalling > DNA damage checkpoint activation > 9-1-1 DNA damage sensor complex > component RAD9

Organism: Olea europaea
Source: MapMan bin assignment (PLAZA 5.0)

Genes assigned to this bin (1):
- Oeu043357.2

Identifier: 14.1.3.2.1
Parent bin: DNA damage response > DNA damage sensing and signalling > DNA damage checkpoint activation > 9-1-1 DNA damage sensor complex
